Organism: Geodermatophilus obscurus DSM 43160. Proteins placed by automatic annotation (unreviewed entries).

Sub-pathway: menaquinol from 1,4-dihydroxy-2-naphthoate
Step 1 of 2: 1,4-dihydroxy-2-naphthoate polyprenyltransferase (EC 2.5.1.74). Genes: menA (Gobs_4565, D2SHG1)
  an all-trans-polyprenyl diphosphate + 1,4-dihydroxy-2-naphthoate + H(+) = a 2-demethylmenaquinol + CO2 + diphosphate [RHEA:26478]
Step 2 of 2: demethylmenaquinone methyltransferase (EC 2.1.1.163). Genes: menG (Gobs_4560, D2SHF6)
  a 2-demethylmenaquinol + S-adenosyl-L-methionine = a menaquinol + S-adenosyl-L-homocysteine + H(+) [RHEA:42640]

Not placed at a step:
Member: o-succinylbenzoate synthase (EC 4.2.1.113). Genes: menC (Gobs_4563, D2SHF9)
  (1R,6R)-6-hydroxy-2-succinyl-cyclohexa-2,4-diene-1-carboxylate = 2-succinylbenzoate + H2O [RHEA:10196]
Member: 2-succinyl-5-enolpyruvyl-6-hydroxy-3-cyclohexene-1-carboxylic-acid synthase (EC 2.2.1.9). Genes: menD (Gobs_4562, D2SHF8)
  isochorismate + 2-oxoglutarate + H(+) = 5-enolpyruvoyl-6-hydroxy-2-succinyl-cyclohex-3-ene-1-carboxylate + CO2 [RHEA:25593]
Member: 1,4-dihydroxy-2-naphthoyl-CoA synthase (EC 4.1.3.36). Genes: menB (Gobs_0331, D2S516)
  2-succinylbenzoyl-CoA + H(+) = 1,4-dihydroxy-2-naphthoyl-CoA + H2O [RHEA:26562]

Pathway: menaquinone biosynthesis (quinol/quinone metabolism) in Geodermatophilus obscurus DSM 43160.
